One subsystem of 480036.3 (emmamglass/ProbioticsAndWomensHealth), a genome-scale metabolic model of Nocardia blacklockiae: 19 reactions and 48 genes.
The model file names no subsystems; reactions are grouped by the subsystem or pathway that their identifiers have in BiGG, VMH, KEGG or MetaCyc, so a group may be only a fragment of its pathway.
Identifiers like dwd:DSCW_55620 are KEGG genes, often of other species, which seem to stand in for this genome's matching genes.

1. (3R)-3-Hydroxybutanoyl-CoA hydro-lyase, EC 4.2.1.55
   (R)-3-Hydroxybutanoyl-CoA <=> H2O + Crotonyl-CoA  (cytosol)
   Genes: dwd:DSCW_55620 or rbm:TEF_02605

2. CAT, EC 1.11.1.21, 1.11.1.6
   2 H2O2 => 2 H2O + O2  (cytosol)
   Genes: rsa:RSal33209_0845 or smal:SMALA_7130 or nfa:NFA_27070 or ntp:CRH09_02385

3. (R)-Glycerate:NADP+ oxidoreductase, EC 1.1.1.60
   NADP + Glycerate <=> Tartronate semialdehyde + NADPH + H+  (cytosol)
   Genes: ntp:CRH09_09380 or kra:Krad_2146

4. 2-Hydroxy-3-Oxopropionate Reductase, EC 1.1.1.60
   NAD + Glycerate <=> NADH + H+ + Tartronate semialdehyde  (cytosol)
   Genes: ntp:CRH09_09380 or kra:Krad_2146

5. Hydroxypyruvate Aldose-Ketose-Isomerase, EC 5.3.1.22
   Hydroxypyruvate <=> Tartronate semialdehyde  (cytosol)
   Genes: led:BBK82_21905 or ntp:CRH09_09385

6. Glyoxylate Carboxy-Lyase (Dimerizing; Tartronate-Semialdehyde-Forming), EC 4.1.1.47
   2 Glyoxalate + H+ <=> Tartronate semialdehyde + CO2  (cytosol)
   Genes: ntp:CRH09_09375

7. D-Ribulose 1,5-bisphosphate carboxy-lyase (dimerizing), EC 4.1.1.-, 4.1.1.39
   O2 + D-Ribulose 1,5-bisphosphate => 2 H+ + 3-Phosphoglycerate + 2-Phosphoglycolate  (cytosol)
   Genes: nno:NONO_c39820 or ntp:CRH09_17990

8. Phosphoglycolate Phosphatase, Glyoxysomal, EC 3.1.3.18
   2-Phosphoglycolate + H2O => Phosphate + Glycolate  (cytosol)
   Genes: cgy:CGLY_10085 or saq:Sare_3192 or ntp:CRH09_26260 or aer:AERYTH_13685 or ntp:CRH09_38720

9. (S)-2-Hydroxy-Acid Oxidase, EC 1.1.3.15
   Glycolate + O2 => H2O2 + Glyoxalate  (cytosol)
   Genes: ntp:CRH09_06625 or nno:NONO_c30740 or mik:FOE78_18880

10. Glyoxylate Reductase (Nadp+), EC 1.1.1.26, 1.1.1.79
   NADP + Glycolate <=> NADPH + Glyoxalate + H+  (cytosol)
   Genes: plap:EAO79_03370

11. Glycolate dehydrogenase (NAD), EC 1.1.1.26, 1.1.1.29, 1.1.99.14
   NAD + Glycolate <=> NADH + Glyoxalate + H+  (cytosol)
   Genes: nge:Natgr_2463

12. ICL, EC 4.1.3.1
   D-threo-Isocitric acid <=> Succinate + Glyoxalate  (cytosol)
   Genes: ntp:CRH09_37250

13. (2S)-ethylmalonyl-CoA epimerase, EC 5.1.99.1
   Ethylmalonyl-CoA <=> (2R)-ethylmalonyl-CoA  (cytosol)
   Genes: mmc:Mmcs_2857 or nno:NONO_c12700 or exu:ESP131_05255 or thep:DYI95_008590 or erz:ER308_05845

14. Formyltetrahydrofolate Hydrolase, EC 3.5.1.10
   H2O + 10-Formyltetrahydrofolate <=> Formate + H+ + Tetrahydrofolate  (cytosol)
   Genes: ntp:CRH09_37115

15. Nad+ Oxidoreductase, EC 1.17.1.9, 1.2.1.2
   Formate + NAD => NADH + CO2  (cytosol)
   Genes: msm:MSMEG_3521 or aau:AAur_1023 or rtr:RTCIAT899_CH16655 or mrh:MycrhN_3750 or mvq:MYVA_4223

16. Aminomethyltransferase, EC 1.4.4.2, 1.8.1.4, 2.1.2.10
   NAD + Glycine + Tetrahydrofolate <=> 5-10-Methylenetetrahydrofolate + NADH + CO2 + NH3  (cytosol)
   Genes: mesp:C1M53_27215 or ntp:CRH09_37415 or cthm:CFE_2278 or ssan:NX02_15605 or nio:NITINOP_1918 or ntp:CRH09_11370 or nno:NONO_c22820 or cace:CACET_c10270 or nod:FOH10_11560 or gtn:GTNG_0925 or ntp:CRH09_16575

17. Oxalate Decarboxylase, EC 4.1.1.2
   H+ + Oxalate => CO2 + Formate  (cytosol)
   Genes: rpt:Rpal_1526

18. tartrate dehydrogenase, EC 1.1.1.93
   Tartrate + NAD <=> Oxaloglycolate + NADH + H+  (cytosol)
   Genes: ntp:CRH09_25825

19. meso-Tartaric acid:NAD+ oxidoreductase, EC 1.1.1.93
   meso-Tartrate + NAD <=> NADH + H+ + Oxaloglycolate  (cytosol)
   Genes: ntp:CRH09_25825

Subsystem: Glyoxylate and dicarboxylate metabolism